Organism: Ostreococcus lucimarinus
Source: MapMan bin assignment (Mercator4 X4, Ensembl Plants 39)

Genes assigned to this bin (2):
- OSTLU_29494 (hypothetical protein)
- OSTLU_50879 (hypothetical protein)

MapMan bin: Protein biosynthesis > aminoacyl-tRNA synthetase activities > lysine-tRNA ligase
Identifier: 17.2.13
Parent bin: Protein biosynthesis > aminoacyl-tRNA synthetase activities
